AGORA2 Staphylococcus hominis VCU122: Citric acid cycle
Organism: Staphylococcus hominis VCU122
20 reactions and 26 genes.

1. aconitase (half-reaction A, Citrate hydro-lyase), EC 4.2.1.3
   Citrate ⇌ cis-Aconitate + H2O  (cytosol)
   Genes: SEVCU122_RS06870 and unknown gene
   MetaNetX MNXR443

2. aconitase (half-reaction B, Isocitrate hydro-lyase), EC 4.2.1.3
   cis-Aconitate + H2O ⇌ Isocitrate  (cytosol)
   Genes: SEVCU122_RS06870 and unknown gene
   MetaNetX MNXR30609

3. Isocitrate Dehydrogenase (NADP), EC 1.1.1.42
   Isocitrate + NADP+ → 2-Oxoglutarate + CO2 + NADPH  (cytosol)
   Genes: 904339.3.91_7.peg

4. 2-oxoglutarate synthase (rev), EC 1.2.7.3
   CO2 + Reduced ferredoxin + Succinyl-CoA ⇌ 2-Oxoglutarate + CoA + Oxidized ferredoxin + H+  (cytosol)
   Genes: 904339.3.1837_15.peg or 904339.3.1838_14.peg
   MetaNetX MNXR84838

5. 2-oxoglutarate dehydrogenase, EC 1.2.4.2
   2-Oxoglutarate + H+ + Thiamine diphosphate → 3-Carboxy-1-hydroxypropyl-ThPP + CO2  (cytosol)
   Genes: 904339.3.1378_12.peg or 904339.3.1379_11.peg
   MetaNetX MNXR70375

6. 3-Carboxy-1-hydroxypropyl-ThPP:lipoamide, EC 1.2.4.2
   3-Carboxy-1-hydroxypropyl-ThPP + lipoamide ⇌ S-Succinyldihydrolipoamide + Thiamine diphosphate  (cytosol)
   Genes: 904339.3.1378_12.peg or 904339.3.1379_11.peg
   MetaNetX MNXR79613

7. Oxaloacetate synthase, reversible, EC 2.3.3.1, 2.3.3.3, 4.1.3.7
   Citrate + CoA + H+ ⇌ Acetyl-CoA + H2O + Oxaloacetate  (cytosol)
   Genes: 904339.3.92.peg
   MetaNetX MNXR1298

8. ITP oxaloacetate carboxy lyase adding ITP phosphoenolpyruvate forming, irreversible
   ITP(3-) + Oxaloacetate → CO2 + IDP(3-) + Phosphoenolpyruvate  (cytosol)
   Genes: WP_002448784.1 or SEVCU122_RS09810

9. phosphoenolpyruvate carboxykinase, EC 4.1.1.49
   ATP + Oxaloacetate → ADP + CO2 + Phosphoenolpyruvate  (cytosol)
   Genes: 904339.3.1144_20.peg

10. succinate dehyrdogenase, EC 1.3.99.1
   FADH2 + Ubiquinone-8 ⇌ FAD + Ubiquinol-8  (cytosol)
   Genes: ((sdhA or SEVCU122_RS10075) and SEVCU122_RS10070) or SEVCU122_RS10080
   MetaNetX MNXR84240

11. fumarate reductase, EC 1.3.99.1
   Fumarate + Ubiquinol-8 → Ubiquinone-8 + Succinate  (cytosol)

12. succinate dehydrogenase
   FAD + Succinate → FADH2 + Fumarate  (cytosol)
   Genes: (SEVCU122_RS10075 or sdhA) and SEVCU122_RS10070 and SEVCU122_RS10080

13. Fumarase, EC 4.2.1.2
   Fumarate + H2O ⇌ L-malate  (cytosol)
   Genes: 904339.3.1170_36.peg
   Rhea 12463; KEGG R01082; MetaNetX MNXR99705

14. (S)-Malate:FAD oxidoreductase, irreversible
   FAD + L-malate → FADH2 + Oxaloacetate  (cytosol)
   Genes: SEVCU122_RS03585 or WP_002448361.1 or SEVCU122_RS10435 or lqo

15. Malate dehydrogenase (ubiquinone 8 as acceptor), EC 1.1.5.4
   L-malate + Ubiquinone-8 → Oxaloacetate + Ubiquinol-8  (cytosol)
   Genes: 904339.3.2044_40.peg or 904339.3.699_40.peg
   MetaNetX MNXR69427

16. Malate dehydrogenase (menaquinone 8 as acceptor), EC 1.1.5.4
   L-malate + Menaquinone 8 → Menaquinol 8 + Oxaloacetate  (cytosol)
   Genes: 904339.3.2044_40.peg or 904339.3.699_40.peg
   MetaNetX MNXR26688

17. succinate dehydrogenase (irreversible), EC 1.3.5.2
   Ubiquinone-8 + Succinate → Fumarate + Ubiquinol-8  (cytosol)
   Genes: 904339.3.1973_28.peg or 904339.3.1974_27.peg or 904339.3.1975_32.peg
   MetaNetX MNXR69008

18. succinate dehydrogenase (irreversible) (menaquinone8)
   Menaquinone 8 + Succinate → Fumarate + Menaquinol 8  (cytosol)
   Genes: 904339.3.1973_28.peg or 904339.3.1974_27.peg or 904339.3.1975_32.peg

19. succinyl-CoA synthetase (ADP-forming), EC 6.2.1.5
   ATP + CoA + Succinate ⇌ ADP + phosphate + Succinyl-CoA  (cytosol)
   Genes: 904339.3.1882_20.peg or 904339.3.1883_21.peg
   MetaNetX MNXR4958

20. succinyl-CoA:enzyme N6-(dihydrolipoyl)lysine S-succinyltransferase, irreversible
   dihydrolipoamide + Succinyl-CoA → S-Succinyldihydrolipoamide + CoA  (cytosol)
   Genes: 904339.3.1378_12.peg or 904339.3.1379_11.peg